MapMan bin: RNA processing > mRNA silencing > transacting siRNA pathway > DRB4-DRB7.1 dsRNA-binding regulator complex > component DRB7
Species: Beta vulgaris
Database: MapMan bin assignment (PLAZA 5.0)
Identifier: 16.9.1.4.2
Parent bin: RNA processing > mRNA silencing > transacting siRNA pathway > DRB4-DRB7.1 dsRNA-binding regulator complex

Genes assigned to this bin (3):
- EL10Ac8g18834
- EL10Ac8g18835
- EL10Ac8g18832
